Pyridoxine 5'-phosphate biosynthesis in Pontibacter flavimaris

Class: Cofactor biosynthesis. Proteins placed by automatic annotation (unreviewed entries).

Sub-pathway: pyridoxine 5'-phosphate from D-erythrose 4-phosphate
Step 5 of 5: pyridoxine 5'-phosphate synthase (EC 2.6.99.2). Genes: pdxJ (A3841_15060, A0A1Q5PFW3)
  3-amino-2-oxopropyl phosphate + 1-deoxy-D-xylulose 5-phosphate = pyridoxine 5'-phosphate + phosphate + 2 H2O + H(+) [RHEA:15265]
